MapMan bin: Coenzyme metabolism > prenylquinone biosynthesis > ubiquinone biosynthesis > hydroxylase (COQ6)
Species: Zostera marina
Database: MapMan bin assignment (PLAZA 5.0)
Identifier: 7.8.3.4
Parent bin: Coenzyme metabolism > prenylquinone biosynthesis > ubiquinone biosynthesis

Genes assigned to this bin (1):
- Zosma05g16490
